Methylglyoxal degradation in Vibrio fortis

Class: Secondary metabolite metabolism. Proteins placed by automatic annotation (unreviewed entries).

Sub-pathway: (R)-lactate from methylglyoxal
Step 1 of 2: lactoylglutathione lyase (EC 4.4.1.5). Genes: VFDL14_01980 (A0A066UK21), VFDL14_06985 (A0A066UTP1)
  (R)-S-lactoylglutathione = methylglyoxal + glutathione [RHEA:19069]
Step 2 of 2: hydroxyacylglutathione hydrolase (EC 3.1.2.6). Genes: gloB (VFDL14_17060, A0A066ULG3)
  an S-(2-hydroxyacyl)glutathione + H2O = a 2-hydroxy carboxylate + glutathione + H(+) [RHEA:21864]
